Organism: Colletotrichum shisoi. Proteins placed by automatic annotation (unreviewed entries).

Sub-pathway: L-alanine and anthranilate from L-kynurenine
Step 1 of 1: kynureninase (EC 3.7.1.3). Genes: Kyn-2 (CSHISOI_10653, A0A5Q4BD06)
  L-kynurenine + H2O = anthranilate + L-alanine + H(+) [RHEA:16813]
  3-hydroxy-L-kynurenine + H2O = 3-hydroxyanthranilate + L-alanine + H(+) [RHEA:25143]

Pathway: L-kynurenine degradation (amino-acid degradation) in Colletotrichum shisoi.
